# Cellular respiration > pyruvate oxidation > mitochondrial pyruvate dehydrogenase complex > regulation

Organism: Setaria italica
Source: MapMan bin assignment (PLAZA 5.0)

Cellular respiration > pyruvate oxidation > mitochondrial pyruvate dehydrogenase complex > regulation > pyruvate dehydrogenase kinase (2):
- Seita.2G405900
- Seita.9G392000

Identifier: 2.2.1.4
Parent bin: Cellular respiration > pyruvate oxidation > mitochondrial pyruvate dehydrogenase complex
Child terms with annotated genes: Cellular respiration > pyruvate oxidation > mitochondrial pyruvate dehydrogenase complex > regulation > pyruvate dehydrogenase kinase (2)
